A KEGG organism pathway
Organism: Corynebacterium ramonii FRC0011 (Prokaryotes > Bacteria > Actinomycetota > Corynebacterium)
The steps and any description are KEGG's general ones. This genome's genes are matched to them by orthology.

Reactions
  Succinate + Quinone => Fumarate + Hydroquinone. Quinone + Succinate <=> Hydroquinone + Fumarate (R02164, EC 1.3.5.1). Catalysed by succinate dehydrogenase flavoprotein subunit: sdhA (CulFRC11_0285); succinate dehydrogenase iron-sulfur subunit: sdhB (CulFRC11_0286); succinate dehydrogenase cytochrome b subunit: sdhC (CulFRC11_0284).

Other genes on the map
  ndh (CulFRC11_1090): NADH dehydrogenase [K03885; EC 1.6.5.9]
  qcrA (CulFRC11_1514): Ubiquinol-cytochrome C reductase iron-sulfur subunit [K03890; EC 7.1.1.8]
  qcrB (CulFRC11_1513): Ubiquinol-cytochrome C reductase cytochrome B subunit [K03891; EC 7.1.1.8]
  qcrC (CulFRC11_1515): Ubiquinol-cytochrome C reductase cytochrome C subunit [K03889; EC 7.1.1.8]
  ctaB (CulFRC11_1180): Protoheme IX farnesyltransferase [K02257; EC 2.5.1.141]
  ctaF (CulFRC11_1517): Cytochrome c oxidase polypeptide 4 [K27109; EC 7.1.1.9]
  ctaE (CulFRC11_1516): Cytochrome c oxidase subunit III [K02276; EC 7.1.1.9]
  ctaD (CulFRC11_1748): Cytochrome C oxidase polypeptide I [K02274; EC 7.1.1.9]
  ctaC (CulFRC11_1518): Cytochrome c oxidase subunit II [K02275; EC 7.1.1.9]
  ctaA (CulFRC11_1179): Cytochrome oxidase assembly protein [K02259; EC 1.17.99.9]
  cydA (CulFRC11_1789): Cytochrome d ubiquinol oxidase subunit 1 [K00425; EC 7.1.1.7]
  cydB (CulFRC11_1790): Cytochrome d ubiquinol oxidase subunit 2 [K00426; EC 7.1.1.7]
  atpA (CulFRC11_0903): ATP synthase subunit alpha [K02111; EC 7.1.2.2, 7.2.2.1]
  atpD (CulFRC11_0905): ATP synthase subunit beta [K02112; EC 7.1.2.2, 7.2.2.1]
  atpG (CulFRC11_0904): ATP synthase gamma chain [K02115]
  atpH (CulFRC11_0902): ATP synthase subunit delta [K02113]
  atpC (CulFRC11_0906): ATP synthase epsilon chain [K02114]
  atpB (CulFRC11_0899): ATP synthase subunit a [K02108]
  atpF (CulFRC11_0901): ATP synthase subunit b [K02109]
  atpE (CulFRC11_0900): ATP synthase subunit C [K02110]
  ppa (CulFRC11_1887): Inorganic pyrophosphatase [K01507; EC 3.6.1.1]
  pvdS (CulFRC11_0734): Transcriptional regulatory protein [K22468; EC 2.7.4.34]
  CulFRC11_1896: Polyphosphate kinase [K22468; EC 2.7.4.34]

Compounds on the reference map, across all species
H2O; ATP; NAD+; NADH; Oxygen; ADP; Orthophosphate; Diphosphate; Succinate; H+; Fumarate; Triphosphate

The pathway described above: Oxidative phosphorylation - Corynebacterium ramonii FRC0011
KEGG pathway cus00190
Class: Metabolism > Energy metabolism

Modules complete in this genome
  Cytochrome bc1 complex respiratory unit (M00151)
  Cytochrome c oxidase, prokaryotes (M00155)
  F-type ATPase, prokaryotes and chloroplasts (M00157)
